Pathway: Lipopolysaccharide biosynthesis - Chloroherpeton thalassium
KEGG pathway cts00540
Organism: Chloroherpeton thalassium (Prokaryotes > Bacteria > Chlorobiota > Chloroherpeton)
Derived from the reference map by orthology, which does not show that the pathway is active here.
Class: Metabolism > Glycan biosynthesis and metabolism

## KDO2-lipid A biosynthesis, Raetz pathway, LpxL-LpxM type (module M00060, partly present)
Step 1: UDP-N-acetyl-alpha-D-glucosamine => UDP-3-O-(3-hydroxytetradecanoyl)-N-acetylglucosamine. (3R)-3-Hydroxytetradecanoyl-[acyl-carrier protein] + UDP-N-acetyl-alpha-D-glucosamine <=> Acyl-carrier protein + UDP-3-O-(3-hydroxytetradecanoyl)-N-acetylglucosamine (R04567, EC 2.3.1.129). Catalysed by UDP-N-acetylglucosamine acyltransferase: Ctha_0776.
Step 2: UDP-3-O-(3-hydroxytetradecanoyl)-N-acetylglucosamine => UDP-3-O-(3-hydroxytetradecanoyl)-D-glucosamine. UDP-3-O-(3-hydroxytetradecanoyl)-N-acetylglucosamine + H2O <=> UDP-3-O-(3-hydroxytetradecanoyl)-D-glucosamine + Acetate (R04587, EC 3.5.1.108). Catalysed by UDP-3-O-[3-hydroxymyristoyl] N-acetylglucosamine deacetylase / 3-hydroxyacyl-[acyl-carrier-protein] dehydratase: Ctha_1946.
Step 3: UDP-3-O-(3-hydroxytetradecanoyl)-D-glucosamine => UDP-2,3-bis(3-hydroxytetradecanoyl)glucosamine. UDP-3-O-(3-hydroxytetradecanoyl)-D-glucosamine + (3R)-3-Hydroxytetradecanoyl-[acyl-carrier protein] <=> UDP-2,3-bis(3-hydroxytetradecanoyl)glucosamine + Acyl-carrier protein (R04550, EC 2.3.1.191). Catalysed by UDP-3-O-[3-hydroxymyristoyl] glucosamine N-acyltransferase: Ctha_2283.
Step 4: UDP-2,3-bis(3-hydroxytetradecanoyl)glucosamine => Lipid X. UDP-2,3-bis(3-hydroxytetradecanoyl)glucosamine + H2O <=> UMP + Lipid X (R04549, EC 3.6.1.54). Catalysed by UDP-2,3-diacylglucosamine hydrolase: Ctha_0581.
Step 5: UDP-2,3-bis(3-hydroxytetradecanoyl)glucosamine + Lipid X => Lipid A disaccharide. UDP-2,3-bis(3-hydroxytetradecanoyl)glucosamine + Lipid X <=> UDP + Lipid A disaccharide (R04606, EC 2.4.1.182). Catalysed by lipid-A-disaccharide synthase: Ctha_1602.
Step 6: Lipid A disaccharide => 2,3,2'3'-Tetrakis(3-hydroxytetradecanoyl)-D-glucosaminyl-1,6-beta-D-glucosamine 1,4'-bisphosphate. ATP + Lipid A disaccharide <=> ADP + 2,3,2'3'-Tetrakis(3-hydroxytetradecanoyl)-D-glucosaminyl-1,6-beta-D-glucosamine 1,4'-bisphosphate (R04657, EC 2.7.1.130). Catalysed by tetraacyldisaccharide 4'-kinase: Ctha_1588.
Step 7: 2,3,2'3'-Tetrakis(3-hydroxytetradecanoyl)-D-glucosaminyl-1,6-beta-D-glucosamine 1,4'-bisphosphate => 3-Deoxy-D-manno-octulosonyl-lipid IV(A). 2,3,2'3'-Tetrakis(3-hydroxytetradecanoyl)-D-glucosaminyl-1,6-beta-D-glucosamine 1,4'-bisphosphate + CMP-3-deoxy-D-manno-octulosonate <=> 3-Deoxy-D-manno-octulosonyl-lipid IV(A) + CMP (R04658, EC 2.4.99.12). Catalysed by 3-deoxy-D-manno-octulosonic-acid transferase: Ctha_0514.
Step 8: 3-Deoxy-D-manno-octulosonyl-lipid IV(A) => KDO2-lipid IVA. 3-Deoxy-D-manno-octulosonyl-lipid IV(A) + CMP-3-deoxy-D-manno-octulosonate <=> KDO2-lipid IVA + CMP (R05074, EC 2.4.99.13). Catalysed by 3-deoxy-D-manno-octulosonic-acid transferase: Ctha_0514.
Step 9: KDO2-lipid IVA => Lauroyl-KDO2-lipid IV(A). Dodecanoyl-[acyl-carrier protein] + KDO2-lipid IVA <=> Lauroyl-KDO2-lipid IV(A) + Acyl-carrier protein (R05146, EC 2.3.1.241). Catalysed by Kdo2-lipid IVA lauroyltransferase/acyltransferase: Ctha_1938.
Step 10: Lauroyl-KDO2-lipid IV(A) => KDO2-lipid A. Reaction R05075. No gene is listed for this step.

## Further reactions
  D-Arabinose 5-phosphate => 3-Deoxy-D-manno-octulosonate 8-phosphate. 3-Deoxy-D-manno-octulosonate 8-phosphate + Orthophosphate <=> Phosphoenolpyruvate + D-Arabinose 5-phosphate + H2O (R03254, EC 2.5.1.55). Catalysed by 2-dehydro-3-deoxyphosphooctonate aldolase (KDO 8-P synthase): Ctha_0572.
  3-Deoxy-D-manno-octulosonate 8-phosphate => 3-Deoxy-D-manno-octulosonate. 3-Deoxy-D-manno-octulosonate 8-phosphate + H2O <=> 3-Deoxy-D-manno-octulosonate + Orthophosphate (R03350, EC 3.1.3.45). Catalysed by 3-deoxy-D-manno-octulosonate 8-phosphate phosphatase (KDO 8-P phosphatase): Ctha_0573, Ctha_2575.
  3-Deoxy-D-manno-octulosonate => CMP-3-deoxy-D-manno-octulosonate. CTP + 3-Deoxy-D-manno-octulosonate <=> Diphosphate + CMP-3-deoxy-D-manno-octulosonate (R03351, EC 2.7.7.38). Catalysed by 3-deoxy-manno-octulosonate cytidylyltransferase (CMP-KDO synthetase): Ctha_2138, Ctha_1850.
  Sedoheptulose 7-phosphate <=> D-glycero-beta-D-manno-Heptose 7-phosphate (R05645, EC 5.3.1.28). Catalysed by D-sedoheptulose 7-phosphate isomerase: Ctha_0808.
  D-glycero-beta-D-manno-Heptose 7-phosphate => D-glycero-beta-D-manno-Heptose 1,7-bisphosphate. ATP + D-glycero-beta-D-manno-Heptose 7-phosphate <=> ADP + D-glycero-beta-D-manno-Heptose 1,7-bisphosphate (R05646, EC 2.7.1.167). Catalysed by D-glycero-beta-D-manno-heptose-7-phosphate kinase: Ctha_1766.
  D-glycero-beta-D-manno-Heptose 1,7-bisphosphate => D-glycero-beta-D-manno-Heptose 1-phosphate. D-glycero-beta-D-manno-Heptose 1,7-bisphosphate + H2O <=> D-glycero-beta-D-manno-Heptose 1-phosphate + Orthophosphate (R05647, EC 3.1.3.82). Catalysed by D-glycero-D-manno-heptose 1,7-bisphosphate phosphatase: Ctha_1673.
  D-glycero-beta-D-manno-Heptose 1-phosphate => ADP-D-glycero-beta-D-manno-heptose. ATP + D-glycero-beta-D-manno-Heptose 1-phosphate <=> Diphosphate + ADP-D-glycero-beta-D-manno-heptose (R05644, EC 2.7.7.70). Catalysed by D-glycero-beta-D-manno-heptose 1-phosphate adenylyltransferase: Ctha_1939.
  ADP-D-glycero-beta-D-manno-heptose <=> ADP-L-glycero-beta-D-manno-heptose (R05176, EC 5.1.3.20). Catalysed by ADP-L-glycero-D-manno-heptose 6-epimerase: Ctha_2542.
  Sedoheptulose 7-phosphate <=> D-glycero-alpha-D-manno-Heptose 7-phosphate (R09769, EC 5.3.1.28). Catalysed by D-sedoheptulose 7-phosphate isomerase: Ctha_0808.
  D-glycero-alpha-D-manno-Heptose 1,7-bisphosphate => D-glycero-alpha-D-manno-Heptose 1-phosphate. D-glycero-alpha-D-manno-Heptose 1,7-bisphosphate + H2O <=> D-glycero-alpha-D-manno-Heptose 1-phosphate + Orthophosphate (R09771, EC 3.1.3.83). Catalysed by D-glycero-D-manno-heptose 1,7-bisphosphate phosphatase: Ctha_1673.
  Octadecanoyl-[acyl-carrier protein] + H. pylori KDO2-lipid IVA <=> Stearoyl-KDO2-lipid IVA + Acyl-carrier protein (R12193, EC 2.3.1.-). Catalysed by Kdo2-lipid IVA lauroyltransferase/acyltransferase: Ctha_1938.
  D-Arabinose 5-phosphate <=> D-Ribulose 5-phosphate (R01530, EC 5.3.1.13). Catalysed by arabinose-5-phosphate isomerase: Ctha_0093.
  3-Deoxy-D-manno-octulosonyl-lipid IV(A) + CMP-3-deoxy-D-manno-octulosonate <=> Di[3-deoxy-D-manno-octulosonyl]-lipid IV(A) + CMP (R06285, EC 2.4.99.13). Catalysed by 3-deoxy-D-manno-octulosonic-acid transferase: Ctha_0514.

## Other genes on the map
  Ctha_0394: glycosyl transferase family 9 [K02843; EC 2.4.99.24]
